Synechococcus elongatus PCC 11802
=================================

Carbohydrate-active enzymes of this genome, by CAZy family (locus or protein name [GenBank protein]).
Taxonomy ID: 2283154
Lineage: cellular organisms; Bacteria; Bacillati; Cyanobacteriota/Melainabacteria group; Cyanobacteriota; Cyanophyceae; Synechococcales; Synechococcaceae; Synechococcus; Synechococcus elongatus
Glycoside Hydrolases (GH) in 14 proteins; GlycosylTransferases (GT) in 63 proteins; Carbohydrate Esterases (CE) in 3 proteins; Carbohydrate-Binding Modules (CBM) in 3 proteins

GH3
  EKO22_00865 [QFZ92864.2]
GH10
  EKO22_07255 [QFZ91841.2]
GH23
  EKO22_06290 [QFZ92035.2]
GH38
  EKO22_10645 [QFZ92727.1]
  EKO22_03105 [WZE38044.1]
GH57
  EKO22_11535 [QFZ92870.1]
GH77
  EKO22_10150 (MalQ) [QFZ92649.1]
GH100
  EKO22_00285 [QFZ91021.1]
GH102
  EKO22_00310 [QFZ91026.1]
GH116
  EKO22_00900 [QFZ91131.2]
GH133
  EKO22_02900 [QFZ91473.2]
GHnc
  EKO22_10435 [QFZ93254.2]
GT1
  EKO22_06385 [WZE38105.1]
GT2
  EKO22_07245 [QFZ92191.1]
  EKO22_01920 [QFZ91306.1]
  EKO22_02925 [QFZ91476.1]
  EKO22_10185 [QFZ91431.2]
  EKO22_08905 [WZE38009.1]
  EKO22_00625 [QFZ92903.2]
  EKO22_11015 [QFZ92788.2]
  EKO22_04720 [QFZ91781.2]
  EKO22_09430 [QFZ92533.2]
  EKO22_05075 [QFZ91843.2]
  EKO22_01790 [QFZ91288.2]
  EKO22_05915 [QFZ93282.2]
  EKO22_05775 [QFZ92079.2]
  EKO22_10435 [QFZ92695.2]
GT2+GT4
  EKO22_00205 [QFZ92970.2]
GT4
  EKO22_01955 [QFZ93246.1]
  EKO22_01980 (fragment) [QFZ91315.1]
  EKO22_10690 (fragment) [QFZ92736.1]
  EKO22_11545 [QFZ91655.2]
  EKO22_01950 (fragment) [QFZ93245.1]
  EKO22_00330 [QFZ92952.2]
  EKO22_06415 [QFZ91980.2]
  EKO22_10685 (fragment) [QFZ92735.1]
  EKO22_01940 [QFZ92691.2]
  EKO22_11635 [QFZ92886.1]
  EKO22_00040 [QFZ92994.2]
  EKO22_01935 [QFZ91309.1]
  EKO22_01985 (fragment) [QFZ91316.1]
  EKO22_06430 [QFZ91978.2]
  EKO22_10405 [QFZ91467.2]
  EKO22_01965 [QFZ92686.2]
  EKO22_10670 [QFZ91509.2]
  EKO22_12870 [WZE38280.1]
  EKO22_10385 [QFZ92685.2]
  EKO22_03150 [QFZ93256.2]
  EKO22_10405 [QFZ92689.2]
  EKO22_04745 [QFZ91786.2]
  EKO22_01905 [QFZ91303.2]
GT4+GT4
  EKO22_11625 [QFZ92884.1]
GT5
  EKO22_03925 (GlgA) [QFZ92371.2]
GT8
  EKO22_10680 [QFZ91511.2]
  EKO22_04955 [QFZ91821.1]
  EKO22_01075 [QFZ91162.1]
GT9
  EKO22_13275 [QFZ93087.2]
GT19
  EKO22_04375 (LpxB) [QFZ91718.2]
GT26
  EKO22_09760 [QFZ92587.1]
  EKO22_02205 [QFZ91357.2]
GT28
  EKO22_07190 (MurG) [QFZ92181.2]
GT35
  EKO22_01470 [QFZ91230.1]
GT41
  EKO22_00210 [QFZ92969.2]
GT47
  EKO22_00195 [WZE38256.1]
GT51
  EKO22_03420 [QFZ92451.2]
  EKO22_05775 [QFZ91957.2]
  EKO22_13185 [QFZ93135.2]
GT119
  EKO22_10195 (RodA) [QFZ92658.1]
  EKO22_00715 [QFZ92889.2]
GT121
  EKO22_00490 (IctB) [QFZ92926.2]
  EKO22_02445 [QFZ92612.2]
GTnc
  EKO22_12480 [QFZ93016.1]
  EKO22_10400 [QFZ92688.2]
  EKO22_13760 [QFZ93223.2]
CE9
  EKO22_01635 (NagA) [QFZ93240.1]
  EKO22_10715 (NagA) [QFZ92739.2]
CE11
  EKO22_11920 [QFZ91721.2]
CBM48+GH13
  EKO22_06800 (GlgB) [QFZ91915.2]
  EKO22_02715 (GlgX) [QFZ91443.1]
CBM50+CBM50
  EKO22_12460 [WZE38265.1]